# Neurodevelopmental Disorder with Progressive Spasticity and Brain White Matter Abnormalities

Organism: Mus musculus
Source: Rat Genome Database disease ontology annotations
Evidence codes: ISO sequence orthology

An autosomal recessive disorder characterized by impaired psychomotor development apparent in infancy. Affected individuals show poor overall growth, progressive microcephaly, and axial hypotonia, with later onset of spasticity. Brain imaging shows variable white matter abnormalities, including thin corpus callosum and poor myelination

Genes annotated directly (2):
- Gad1 (glutamate decarboxylase 1): ISO from ClinVar PMID:16199547
- Hpdl (4-hydroxyphenylpyruvate dioxygenase-like): ISO from OMIM; ISO from ClinVar PMID:25741868

Identifier: DOID:9004548
Synonyms: CPSQ1; NEDSWMA; quadriplegic spastic cerebral palsy 1
Parent terms: is a spastic quadriplegic cerebral palsy; is a Leukoencephalopathies; is a Neurodevelopmental Disorders; is a Muscle Spasticity
